One subsystem of EMBL GEMs Neomegalonema perideroedes DSM 15528, a genome-scale metabolic model of Neomegalonema perideroedes DSM 15528: 4 reactions and 3 genes.
The model file names no subsystems; reactions are grouped by the subsystem or pathway that their identifiers have in BiGG, VMH, KEGG or MetaCyc, so a group may be only a fragment of its pathway.

- H2O + NAD+ + 2-Hydroxy-5-carboxymethylmuconate-Semialdehyde → 2 H+ + NADH + 5-Carboxymethyl-2-hydroxymuconate in the cytosol. 4 carboxy 2 hydroxymuconate 6 semialdehyde dehydrogenase (EC 1.2.1.60), no gene assigned.
- 5-Carboxymethyl-2-hydroxymuconate → 5-Carboxy-2-oxohept-3-enedioate in the cytosol. 5 carboxymethyl 2 hydroxymuconate delta isomerase (EC 5.3.3.10), no gene assigned.
- 2-Hydroxyhepta-2-4-dienedioate ⇌ 2-Oxohept-3-ene-1,7-dioate in the cytosol. 2-hydroxyhepta-2,4-diene-1,7-dioate isomerase, encoded by WP_018633910.1 or WP_018634184.1.
- H2O + 2-Oxohept-3-ene-1,7-dioate → 2,4-Dihydroxyhept-2-enedioate in the cytosol. 2-oxo-hept-3-ene-1,7-dioate hydratase (EC 4.2.1.-), encoded by WP_018634330.1.

Genes: WP_018633910.1, WP_018634184.1, WP_018634330.1

Subsystem: Tyrosine metabolism